Valine, leucine and isoleucine biosynthesis - Luteibacter rhizovicinus DSM 16549
KEGG pathway lrz00290
Organism: Luteibacter rhizovicinus DSM 16549 (Prokaryotes > Bacteria > other Gammaproteobacteria > Luteibacter)
Projected from a reference pathway through KEGG orthologs, so not all of it need apply to this organism.
Class: Metabolism > Amino acid metabolism

## Valine/isoleucine biosynthesis, pyruvate => valine / 2-oxobutanoate => isoleucine (module M00019, complete in this genome)
1) Pyruvate => (S)-2-Acetolactate. (S)-2-Acetolactate + CO2 <=> 2 Pyruvate (R00226, EC 2.2.1.6). Catalysed by acetolactate synthase I/II/III large subunit: BJI69_08755; acetolactate synthase I/III small subunit: BJI69_08750.
2) (S)-2-Acetolactate <=> 3-Hydroxy-3-methyl-2-oxobutanoic acid (R05071, EC 1.1.1.86). Catalysed by ketol-acid reductoisomerase: BJI69_08760.
3) 3-Hydroxy-3-methyl-2-oxobutanoic acid <=> (R)-2,3-Dihydroxy-3-methylbutanoate. (R)-2,3-Dihydroxy-3-methylbutanoate + NADP+ <=> 3-Hydroxy-3-methyl-2-oxobutanoic acid + NADPH + H+ (R04440, EC 1.1.1.86). Catalysed by ketol-acid reductoisomerase: BJI69_08760.
* Alternative to steps 2-3: (S)-2-Acetolactate => (R)-2,3-Dihydroxy-3-methylbutanoate. (R)-2,3-Dihydroxy-3-methylbutanoate + NADP+ <=> (S)-2-Acetolactate + NADPH + H+ (R04439, EC 1.1.1.86). Catalysed by ketol-acid reductoisomerase: BJI69_08760.
4) (R)-2,3-Dihydroxy-3-methylbutanoate => 3-Methyl-2-oxobutanoic acid. (R)-2,3-Dihydroxy-3-methylbutanoate <=> 3-Methyl-2-oxobutanoic acid + H2O (R04441, EC 4.2.1.9). Catalysed by dihydroxy-acid dehydratase: BJI69_08765.
5) 3-Methyl-2-oxobutanoic acid => L-Valine. L-Valine + 2-Oxoglutarate <=> 3-Methyl-2-oxobutanoic acid + L-Glutamate (R01214, EC 2.6.1.42). Catalysed by branched-chain amino acid aminotransferase: BJI69_04170, BJI69_08785.
6) New starting compound: 2-Oxobutanoate => (S)-2-Aceto-2-hydroxybutanoate. Pyruvate + 2-Oxobutanoate <=> (S)-2-Aceto-2-hydroxybutanoate + CO2 (R08648, EC 2.2.1.6). Catalysed by acetolactate synthase I/II/III large subunit: BJI69_08755; acetolactate synthase I/III small subunit: BJI69_08750.
7) (S)-2-Aceto-2-hydroxybutanoate <=> (R)-3-Hydroxy-3-methyl-2-oxopentanoate (R05069, EC 1.1.1.86). Catalysed by ketol-acid reductoisomerase: BJI69_08760.
8) (R)-3-Hydroxy-3-methyl-2-oxopentanoate <=> (R)-2,3-Dihydroxy-3-methylpentanoate. (R)-2,3-Dihydroxy-3-methylpentanoate + NADP+ <=> (R)-3-Hydroxy-3-methyl-2-oxopentanoate + NADPH + H+ (R05068, EC 1.1.1.86). Catalysed by ketol-acid reductoisomerase: BJI69_08760.
9) (R)-2,3-Dihydroxy-3-methylpentanoate => (S)-3-Methyl-2-oxopentanoic acid. (R)-2,3-Dihydroxy-3-methylpentanoate <=> (S)-3-Methyl-2-oxopentanoic acid + H2O (R05070, EC 4.2.1.9). Catalysed by dihydroxy-acid dehydratase: BJI69_08765.
10) (S)-3-Methyl-2-oxopentanoic acid => L-Isoleucine. L-Isoleucine + 2-Oxoglutarate <=> (S)-3-Methyl-2-oxopentanoic acid + L-Glutamate (R02199, EC 2.6.1.42). Catalysed by branched-chain amino acid aminotransferase: BJI69_04170, BJI69_08785.

## Isoleucine biosynthesis, pyruvate => 2-oxobutanoate (module M00535, partly present)
1) Pyruvate => (R)-2-Methylmalate. Reaction R07399. No gene is listed for this step.
2) (R)-2-Methylmalate => 2-Methylmaleate. (R)-2-Methylmalate <=> 2-Methylmaleate + H2O (R03896, EC 4.2.1.35). Catalysed by 3-isopropylmalate/(R)-2-methylmalate dehydratase large subunit: BJI69_08780; 3-isopropylmalate/(R)-2-methylmalate dehydratase small subunit: BJI69_08775.
3) 2-Methylmaleate => D-erythro-3-Methylmalate. 2-Methylmaleate + H2O <=> D-erythro-3-Methylmalate (R03898, EC 4.2.1.35). Catalysed by 3-isopropylmalate/(R)-2-methylmalate dehydratase large subunit: BJI69_08780; 3-isopropylmalate/(R)-2-methylmalate dehydratase small subunit: BJI69_08775.
4) D-erythro-3-Methylmalate => 2-Oxobutanoate. 2-Oxobutanoate + CO2 + NADH + H+ <=> D-erythro-3-Methylmalate + NAD+ (R00994, EC 1.1.1.85). Catalysed by 3-isopropylmalate dehydrogenase: BJI69_08770.

## Leucine biosynthesis, 2-oxoisovalerate => 2-oxoisocaproate (module M00432, partly present)
1) 3-Methyl-2-oxobutanoic acid + Acetyl-CoA => alpha-Isopropylmalate. Reaction R01213. No gene is listed for this step.
2) alpha-Isopropylmalate <=> (2R,3S)-3-Isopropylmalate. alpha-Isopropylmalate <=> 2-Isopropylmaleate + H2O (R03968, EC 4.2.1.33). Catalysed by 3-isopropylmalate/(R)-2-methylmalate dehydratase large subunit: BJI69_08780; 3-isopropylmalate/(R)-2-methylmalate dehydratase small subunit: BJI69_08775. Then: (2R,3S)-3-Isopropylmalate <=> 2-Isopropylmaleate + H2O (R04001, EC 4.2.1.33). Catalysed by 3-isopropylmalate/(R)-2-methylmalate dehydratase large subunit: BJI69_08780; 3-isopropylmalate/(R)-2-methylmalate dehydratase small subunit: BJI69_08775.
3) (2R,3S)-3-Isopropylmalate => 4-Methyl-2-oxopentanoate. (2R,3S)-3-Isopropylmalate + NAD+ <=> (2S)-2-Isopropyl-3-oxosuccinate + NADH + H+ (R04426, EC 1.1.1.85). Catalysed by 3-isopropylmalate dehydrogenase: BJI69_08770. Then: 4-Methyl-2-oxopentanoate + CO2 <=> (2S)-2-Isopropyl-3-oxosuccinate (R01652). Non-enzymatic.

## Further reactions
* L-Threonine => 2-Oxobutanoate. L-Threonine <=> 2-Oxobutanoate + Ammonia (R00996, EC 4.3.1.19). Catalysed by threonine dehydratase: BJI69_08660.
* 3-Methyl-2-oxobutanoic acid <=> L-Valine. L-Valine + Pyruvate <=> 3-Methyl-2-oxobutanoic acid + L-Alanine (R01215, EC 2.6.1.66). Catalysed by alanine-synthesizing transaminase: BJI69_09185.
* 3-Methyl-2-oxobutanoic acid => L-Valine. L-Valine + H2O + NAD+ <=> 3-Methyl-2-oxobutanoic acid + Ammonia + NADH + H+ (R01434, EC 1.4.1.9). Catalysed by leucine dehydrogenase: BJI69_01100.
* (S)-3-Methyl-2-oxopentanoic acid => L-Isoleucine. L-Isoleucine + NAD+ + H2O <=> (S)-3-Methyl-2-oxopentanoic acid + Ammonia + NADH + H+ (R02196, EC 1.4.1.9). Catalysed by leucine dehydrogenase: BJI69_01100.
* L-Leucine <=> 4-Methyl-2-oxopentanoate. L-Leucine + H2O + NAD+ <=> 4-Methyl-2-oxopentanoate + Ammonia + NADH + H+ (R01088, EC 1.4.1.9). Catalysed by leucine dehydrogenase: BJI69_01100.
* L-Leucine <=> 4-Methyl-2-oxopentanoate. L-Leucine + 2-Oxoglutarate <=> 4-Methyl-2-oxopentanoate + L-Glutamate (R01090, EC 2.6.1.42). Catalysed by branched-chain amino acid aminotransferase: BJI69_04170, BJI69_08785.

## Modules complete in this genome
* Valine/isoleucine biosynthesis, pyruvate => valine / 2-oxobutanoate => isoleucine (M00019)
* Isoleucine biosynthesis, threonine => 2-oxobutanoate => isoleucine (M00570)
